A KEGG organism pathway
Organism: Rhizobium binxianense (Prokaryotes > Bacteria > Alphaproteobacteria > Rhizobium)
Projected from a reference pathway through KEGG orthologs, so not all of it need apply to this organism.

Reactions
  Trinitrotoluene => 4-Hydroxylamino-2,6-dinitrotoluene. Trinitrotoluene + 2 NADPH + 2 H+ <=> 4-Hydroxylamino-2,6-dinitrotoluene + 2 NADP+ + H2O (R08014, EC 1.-.-.-). Catalysed by N-ethylmaleimide reductase: PO860_00550, PO860_14160.
  Trinitrotoluene => 4-Hydroxylamino-2,6-dinitrotoluene. Trinitrotoluene + 2 NADH + 2 H+ <=> 4-Hydroxylamino-2,6-dinitrotoluene + 2 NAD+ + H2O (R08017, EC 1.-.-.-). Catalysed by N-ethylmaleimide reductase: PO860_00550, PO860_14160.
  Trinitrotoluene => 2-Hydroxylamino-4,6-dinitrotoluene. Trinitrotoluene + 2 NADH + 2 H+ <=> 2-Hydroxylamino-4,6-dinitrotoluene + 2 NAD+ + H2O (R08042, EC 1.-.-.-). Catalysed by N-ethylmaleimide reductase: PO860_00550, PO860_14160.

The pathway described above: Nitrotoluene degradation - Rhizobium binxianense
KEGG pathway rbin00633
Class: Metabolism > Xenobiotics biodegradation and metabolism
